# Purine metabolism - Flavonifractor plautii
KEGG pathway fpla00230
Organism: Flavonifractor plautii (Prokaryotes > Bacteria > Clostridia > Flavonifractor)
The steps and any description are KEGG's general ones. This genome's genes are matched to them by orthology.
Class: Metabolism > Nucleotide metabolism

[De novo purine biosynthesis, PRPP + glutamine => IMP (module M00048, partly present)]
Step 1: 5-Phospho-alpha-D-ribose 1-diphosphate + L-Glutamine => 5-Phosphoribosylamine. 5-Phosphoribosylamine + Diphosphate + L-Glutamate <=> L-Glutamine + 5-Phospho-alpha-D-ribose 1-diphosphate + H2O (R01072, EC 2.4.2.14). Catalysed by amidophosphoribosyltransferase: A4U99_08405.
Step 2: 5-Phosphoribosylamine => 5'-Phosphoribosylglycinamide. ATP + 5-Phosphoribosylamine + Glycine <=> ADP + Orthophosphate + 5'-Phosphoribosylglycinamide (R04144, EC 6.3.4.13). Catalysed by phosphoribosylamine---glycine ligase: A4U99_08365.
Step 3: 5'-Phosphoribosylglycinamide => 5'-Phosphoribosyl-N-formylglycinamide. 10-Formyltetrahydrofolate + 5'-Phosphoribosylglycinamide <=> Tetrahydrofolate + 5'-Phosphoribosyl-N-formylglycinamide (R04325, EC 2.1.2.2). Catalysed by phosphoribosylglycinamide formyltransferase 1: A4U99_08395.
Step 4: 5'-Phosphoribosyl-N-formylglycinamide => 2-(Formamido)-N1-(5'-phosphoribosyl)acetamidine. ATP + 5'-Phosphoribosyl-N-formylglycinamide + L-Glutamine + H2O <=> ADP + Orthophosphate + 2-(Formamido)-N1-(5'-phosphoribosyl)acetamidine + L-Glutamate (R04463, EC 6.3.5.3). Catalysed by phosphoribosylformylglycinamidine synthase: A4U99_17395.
Step 5: 2-(Formamido)-N1-(5'-phosphoribosyl)acetamidine => Aminoimidazole ribotide. ATP + 2-(Formamido)-N1-(5'-phosphoribosyl)acetamidine <=> ADP + Orthophosphate + Aminoimidazole ribotide (R04208, EC 6.3.3.1). Catalysed by phosphoribosylformylglycinamidine cyclo-ligase: A4U99_08400.
Step 6: Aminoimidazole ribotide => 5-Carboxyamino-1-(5-phospho-D-ribosyl)imidazole. Reaction R07404. No gene is listed for this step.
Step 7: 5-Carboxyamino-1-(5-phospho-D-ribosyl)imidazole <=> 1-(5-Phospho-D-ribosyl)-5-amino-4-imidazolecarboxylate (R07405, EC 5.4.99.18). Catalysed by 5-(carboxyamino)imidazole ribonucleotide mutase: A4U99_08415.
Step 8: 1-(5-Phospho-D-ribosyl)-5-amino-4-imidazolecarboxylate <=> 1-(5'-Phosphoribosyl)-5-amino-4-(N-succinocarboxamide)-imidazole. ATP + 1-(5-Phospho-D-ribosyl)-5-amino-4-imidazolecarboxylate + L-Aspartate <=> ADP + Orthophosphate + 1-(5'-Phosphoribosyl)-5-amino-4-(N-succinocarboxamide)-imidazole (R04591, EC 6.3.2.6). Catalysed by phosphoribosylaminoimidazole-succinocarboxamide synthase: A4U99_08410.
Step 9: 1-(5'-Phosphoribosyl)-5-amino-4-(N-succinocarboxamide)-imidazole <=> 1-(5'-Phosphoribosyl)-5-amino-4-imidazolecarboxamide. 1-(5'-Phosphoribosyl)-5-amino-4-(N-succinocarboxamide)-imidazole <=> Fumarate + 1-(5'-Phosphoribosyl)-5-amino-4-imidazolecarboxamide (R04559, EC 4.3.2.2). Catalysed by adenylosuccinate lyase: A4U99_09290.
Step 10: 1-(5'-Phosphoribosyl)-5-amino-4-imidazolecarboxamide => 1-(5'-Phosphoribosyl)-5-formamido-4-imidazolecarboxamide. 10-Formyltetrahydrofolate + 1-(5'-Phosphoribosyl)-5-amino-4-imidazolecarboxamide <=> Tetrahydrofolate + 1-(5'-Phosphoribosyl)-5-formamido-4-imidazolecarboxamide (R04560, EC 2.1.2.3). Catalysed by phosphoribosylaminoimidazolecarboxamide formyltransferase / IMP cyclohydrolase: A4U99_08375.
Step 11: 1-(5'-Phosphoribosyl)-5-formamido-4-imidazolecarboxamide <=> IMP. IMP + H2O <=> 1-(5'-Phosphoribosyl)-5-formamido-4-imidazolecarboxamide (R01127, EC 3.5.4.10). Catalysed by phosphoribosylaminoimidazolecarboxamide formyltransferase / IMP cyclohydrolase: A4U99_08375; IMP cyclohydrolase: A4U99_08380.

[Adenine ribonucleotide degradation, AMP => Urate (module M00958, partly present)]
Step 1: AMP => IMP. Reaction R00181. No gene is listed for this step.
Step 2: IMP => Inosine. IMP + H2O <=> Inosine + Orthophosphate (R01126, EC 3.1.3.5). Catalysed by 2',3'-cyclic-nucleotide 2'-phosphodiesterase / 3'-nucleotidase / 5'-nucleotidase: A4U99_00965, A4U99_02900; 5'-nucleotidase / UDP-sugar diphosphatase: A4U99_16375.
Step 3: From the substrate of step 1: AMP => Adenosine. AMP + H2O <=> Adenosine + Orthophosphate (R00183, EC 3.1.3.5). Catalysed by 2',3'-cyclic-nucleotide 2'-phosphodiesterase / 3'-nucleotidase / 5'-nucleotidase: A4U99_00965, A4U99_02900; 5'-nucleotidase / UDP-sugar diphosphatase: A4U99_16375.
Step 4: Adenosine => Inosine. Adenosine + H2O <=> Inosine + Ammonia (R01560, EC 3.5.4.4). Catalysed by purine-nucleoside/S-methyl-5'-thioadenosine phosphorylase / adenosine deaminase: A4U99_17385.
Step 5: Inosine <=> Hypoxanthine. Inosine + Orthophosphate <=> Hypoxanthine + alpha-D-Ribose 1-phosphate (R01863, EC 2.4.2.1). Catalysed by purine-nucleoside phosphorylase: A4U99_16730; purine-nucleoside phosphorylase: A4U99_17525; purine-nucleoside/S-methyl-5'-thioadenosine phosphorylase / adenosine deaminase: A4U99_17385.
Step 6: Hypoxanthine => Xanthine. Hypoxanthine + NAD+ + H2O <=> Xanthine + NADH + H+ (R01768, EC 1.17.1.4). Catalysed by xanthine dehydrogenase molybdenum-binding subunit: A4U99_00260; xanthine dehydrogenase FAD-binding subunit: A4U99_00265.
Step 7: Xanthine => Urate. Xanthine + NAD+ + H2O <=> Urate + NADH + H+ (R02103, EC 1.17.1.4). Catalysed by xanthine dehydrogenase molybdenum-binding subunit: A4U99_00260; xanthine dehydrogenase FAD-binding subunit: A4U99_00265.

[Guanine ribonucleotide biosynthesis, IMP => GDP,GTP (module M00050, partly present)]
Step 1: IMP => Xanthosine 5'-phosphate. IMP + NAD+ + H2O <=> Xanthosine 5'-phosphate + NADH + H+ (R01130, EC 1.1.1.205). Catalysed by IMP dehydrogenase: A4U99_11275.
Step 2: Xanthosine 5'-phosphate => GMP. ATP + Xanthosine 5'-phosphate + Ammonia <=> AMP + Diphosphate + GMP (R01230, EC 6.3.5.2). Catalysed by GMP synthase (glutamine-hydrolysing): A4U99_07100. Alternatively: ATP + Xanthosine 5'-phosphate + L-Glutamine + H2O <=> AMP + Diphosphate + GMP + L-Glutamate (R01231, EC 6.3.5.2). Catalysed by GMP synthase (glutamine-hydrolysing): A4U99_07100.
Step 3: GMP <=> GDP. ATP + GMP <=> ADP + GDP (R00332, EC 2.7.4.8). Catalysed by guanylate kinase: A4U99_09165.
Step 4: GDP <=> GTP. Reaction R00330. No gene is listed for this step.

[Guanine ribonucleotide degradation, GMP => Urate (module M00959, partly present)]
Step 1: GMP => Guanosine. GMP + H2O <=> Guanosine + Orthophosphate (R01227, EC 3.1.3.5). Catalysed by 2',3'-cyclic-nucleotide 2'-phosphodiesterase / 3'-nucleotidase / 5'-nucleotidase: A4U99_00965, A4U99_02900; 5'-nucleotidase / UDP-sugar diphosphatase: A4U99_16375.
Step 2: Guanosine <=> Guanine. Guanosine + Orthophosphate <=> Guanine + alpha-D-Ribose 1-phosphate (R02147, EC 2.4.2.1). Catalysed by purine-nucleoside phosphorylase: A4U99_16730; purine-nucleoside phosphorylase: A4U99_17525; purine-nucleoside/S-methyl-5'-thioadenosine phosphorylase / adenosine deaminase: A4U99_17385.
Step 3: Guanine => Xanthine. Guanine + H2O <=> Xanthine + Ammonia (R01676, EC 3.5.4.3). Catalysed by guanine deaminase: A4U99_14120.
Step 4: Xanthine => Urate. Reaction R02103 (A4U99_00260, A4U99_00265), as in step 7 of module M00958.

[Adenine ribonucleotide biosynthesis, IMP => ADP,ATP (module M00049, partly present)]
Step 1: IMP => N6-(1,2-Dicarboxyethyl)-AMP. GTP + IMP + L-Aspartate <=> GDP + Orthophosphate + N6-(1,2-Dicarboxyethyl)-AMP (R01135, EC 6.3.4.4). Catalysed by adenylosuccinate synthase: A4U99_06140.
Step 2: N6-(1,2-Dicarboxyethyl)-AMP => AMP. N6-(1,2-Dicarboxyethyl)-AMP <=> Fumarate + AMP (R01083, EC 4.3.2.2). Catalysed by adenylosuccinate lyase: A4U99_09290.
Step 3: AMP <=> ADP. ATP + AMP <=> 2 ADP (R00127, EC 2.7.4.3). Catalysed by adenylate kinase: A4U99_01910.
Step 4: ADP <=> ATP. Reaction R00331. No gene is listed for this step.

[Further reactions]
D-Ribose 5-phosphate => 5-Phospho-alpha-D-ribose 1-diphosphate. ATP + D-Ribose 5-phosphate <=> AMP + 5-Phospho-alpha-D-ribose 1-diphosphate (R01049, EC 2.7.6.1). Catalysed by ribose-phosphate pyrophosphokinase: A4U99_00320.
Hypoxanthine => IMP. IMP + Diphosphate <=> Hypoxanthine + 5-Phospho-alpha-D-ribose 1-diphosphate (R01132, EC 2.4.2.8). Catalysed by hypoxanthine phosphoribosyltransferase: A4U99_00890.
Adenine <=> Deoxyadenosine. Deoxyadenosine + Orthophosphate <=> Adenine + 2-Deoxy-D-ribose 1-phosphate (R02557, EC 2.4.2.1). Catalysed by purine-nucleoside phosphorylase: A4U99_16730; purine-nucleoside phosphorylase: A4U99_17525.
dAMP <=> dADP. ATP + dAMP <=> ADP + dADP (R01547, EC 2.7.4.3). Catalysed by adenylate kinase: A4U99_01910.
dAMP <=> Deoxyadenosine. dAMP + H2O <=> Deoxyadenosine + Orthophosphate (R02088, EC 3.1.3.5, 3.1.3.89). Catalysed by 2',3'-cyclic-nucleotide 2'-phosphodiesterase / 3'-nucleotidase / 5'-nucleotidase: A4U99_00965, A4U99_02900; 5'-deoxynucleotidase: A4U99_02125; 5'-nucleotidase / UDP-sugar diphosphatase: A4U99_16375.
Deoxyinosine <=> Hypoxanthine. Deoxyinosine + Orthophosphate <=> Hypoxanthine + 2-Deoxy-D-ribose 1-phosphate (R02748, EC 2.4.2.1). Catalysed by purine-nucleoside phosphorylase: A4U99_16730; purine-nucleoside phosphorylase: A4U99_17525.
Adenosine <=> Adenine. Adenosine + Orthophosphate <=> Adenine + alpha-D-Ribose 1-phosphate (R01561, EC 2.4.2.1). Catalysed by purine-nucleoside phosphorylase: A4U99_16730; purine-nucleoside phosphorylase: A4U99_17525; purine-nucleoside/S-methyl-5'-thioadenosine phosphorylase / adenosine deaminase: A4U99_17385.
Xanthine => Xanthosine 5'-phosphate. Xanthosine 5'-phosphate + Diphosphate <=> Xanthine + 5-Phospho-alpha-D-ribose 1-diphosphate (R02142, EC 2.4.2.22, 2.4.2.8). Catalysed by hypoxanthine phosphoribosyltransferase: A4U99_00890; xanthine phosphoribosyltransferase: A4U99_00130, A4U99_12625.
Xanthosine 5'-phosphate => Xanthosine. Xanthosine 5'-phosphate + H2O <=> Xanthosine + Orthophosphate (R02719, EC 3.1.3.5). Catalysed by 2',3'-cyclic-nucleotide 2'-phosphodiesterase / 3'-nucleotidase / 5'-nucleotidase: A4U99_00965, A4U99_02900; 5'-nucleotidase / UDP-sugar diphosphatase: A4U99_16375.
Xanthosine <=> Xanthine. Xanthosine + Orthophosphate <=> Xanthine + alpha-D-Ribose 1-phosphate (R02297, EC 2.4.2.1). Catalysed by purine-nucleoside phosphorylase: A4U99_16730; purine-nucleoside phosphorylase: A4U99_17525.
Carbamoyl phosphate => HCO3- + Ammonia. ATP + Ammonia + HCO3- <=> ADP + Carbamoyl phosphate + H2O (R00150, EC 2.7.2.2). Catalysed by carbamate kinase: A4U99_14855.
ADP => dADP. dADP + Thioredoxin disulfide + H2O <=> Thioredoxin + ADP (R02017, EC 1.17.4.1). Catalysed by ribonucleoside-diphosphate reductase alpha chain: A4U99_14175.
ATP => ADP. ATP + H2O <=> ADP + Orthophosphate (R00086, EC 3.6.1.15). Catalysed by nucleoside-triphosphatase: A4U99_10550.
ATP => AMP. ATP + H2O <=> AMP + Diphosphate (R00087, EC 3.6.1.9). Catalysed by nucleoside triphosphate diphosphatase: A4U99_16715.
ATP => 3',5'-Cyclic AMP. ATP <=> 3',5'-Cyclic AMP + Diphosphate (R00089, EC 4.6.1.1). Catalysed by adenylate cyclase: A4U99_01975.
ATP => dATP. ATP + Formate <=> dATP + CO2 + H2O (R11634, EC 1.1.98.6). Catalysed by ribonucleoside-triphosphate reductase (formate): A4U99_03460, A4U99_06925.
Guanine => GMP. GMP + Diphosphate <=> Guanine + 5-Phospho-alpha-D-ribose 1-diphosphate (R01229, EC 2.4.2.22, 2.4.2.8). Catalysed by hypoxanthine phosphoribosyltransferase: A4U99_00890; xanthine phosphoribosyltransferase: A4U99_00130, A4U99_12625.
GDP => dGDP. dGDP + Thioredoxin disulfide + H2O <=> GDP + Thioredoxin (R02019, EC 1.17.4.1). Catalysed by ribonucleoside-diphosphate reductase alpha chain: A4U99_14175.
dGTP => dGMP. dGTP + H2O <=> dGMP + Diphosphate (R01855, EC 3.6.1.-). Catalysed by XTP/dITP diphosphohydrolase: A4U99_12760.
dGMP <=> Deoxyguanosine. dGMP + H2O <=> Deoxyguanosine + Orthophosphate (R01968, EC 3.1.3.5, 3.1.3.89). Catalysed by 2',3'-cyclic-nucleotide 2'-phosphodiesterase / 3'-nucleotidase / 5'-nucleotidase: A4U99_00965, A4U99_02900; 5'-deoxynucleotidase: A4U99_02125; 5'-nucleotidase / UDP-sugar diphosphatase: A4U99_16375.
dGMP <=> dGDP. ATP + dGMP <=> ADP + dGDP (R02090, EC 2.7.4.8). Catalysed by guanylate kinase: A4U99_09165.
N6-Succino-2-amino-2'-deoxyadenylate => dZMP. N6-Succino-2-amino-2'-deoxyadenylate <=> dZMP + Fumarate (R12851, EC 4.3.2.2). Catalysed by adenylosuccinate lyase: A4U99_09290.
dZMP => dZDP. dZMP + ATP <=> dZDP + ADP (R12852, EC 2.7.4.8). Catalysed by guanylate kinase: A4U99_09165.
Deoxyguanosine <=> Guanine. Deoxyguanosine + Orthophosphate <=> Guanine + 2-Deoxy-D-ribose 1-phosphate (R01969, EC 2.4.2.1). Catalysed by purine-nucleoside phosphorylase: A4U99_16730; purine-nucleoside phosphorylase: A4U99_17525.
dGTP => Deoxyguanosine. dGTP + H2O <=> Deoxyguanosine + Triphosphate (R01856, EC 3.1.5.1). Catalysed by dGTPase: A4U99_00590, A4U99_11205.
GTP => GMP. GTP + H2O <=> GMP + Diphosphate (R00426, EC 3.6.1.9). Catalysed by nucleoside triphosphate diphosphatase: A4U99_16715.
GTP => Guanosine 3'-diphosphate 5'-triphosphate. ATP + GTP <=> AMP + Guanosine 3'-diphosphate 5'-triphosphate (R00429, EC 2.7.6.5). Catalysed by GTP diphosphokinase / guanosine-3',5'-bis(diphosphate) 3'-diphosphatase: A4U99_01385.
Guanosine 3',5'-bis(diphosphate) <=> GDP. Guanosine 3',5'-bis(diphosphate) + H2O <=> GDP + Diphosphate (R00336, EC 3.1.7.2). Catalysed by GTP diphosphokinase / guanosine-3',5'-bis(diphosphate) 3'-diphosphatase: A4U99_01385.
GTP => 3',5'-Cyclic GMP. GTP <=> 3',5'-Cyclic GMP + Diphosphate (R00434, EC 4.6.1.1). Catalysed by adenylate cyclase: A4U99_01975.
GTP => dGTP. GTP + Formate <=> dGTP + CO2 + H2O (R11633, EC 1.1.98.6). Catalysed by ribonucleoside-triphosphate reductase (formate): A4U99_03460, A4U99_06925.
ITP => IMP. ITP + H2O <=> IMP + Diphosphate (R00720, EC 3.6.1.66). Catalysed by XTP/dITP diphosphohydrolase: A4U99_12760; nucleoside triphosphate diphosphatase: A4U99_16715.
ADP-ribose => D-Ribose 5-phosphate. ADP-ribose + H2O <=> AMP + D-Ribose 5-phosphate (R01054, EC 3.6.1.13, 3.6.1.-). Catalysed by ADP-ribose diphosphatase: A4U99_09965.
alpha-D-Ribose 1-phosphate <=> D-Ribose 5-phosphate (R01057, EC 5.4.2.2). Catalysed by phosphoglucomutase: A4U99_13385.
XTP => Xanthosine 5'-phosphate. XTP + H2O <=> Xanthosine 5'-phosphate + Diphosphate (R02720, EC 3.6.1.66). Catalysed by XTP/dITP diphosphohydrolase: A4U99_12760.
dITP => 2'-Deoxyinosine 5'-phosphate. dITP + H2O <=> 2'-Deoxyinosine 5'-phosphate + Diphosphate (R03531, EC 3.6.1.66). Catalysed by XTP/dITP diphosphohydrolase: A4U99_12760.
2',3'-Cyclic AMP => 3'-AMP. 2',3'-Cyclic AMP + H2O <=> 3'-AMP (R03537, EC 3.1.4.16). Catalysed by 2',3'-cyclic-nucleotide 2'-phosphodiesterase / 3'-nucleotidase / 5'-nucleotidase: A4U99_00965, A4U99_02900; 2',3'-cyclic-nucleotide 2'-phosphodiesterase: A4U99_15250.
3'-AMP => Adenosine. 3'-AMP + H2O <=> Adenosine + Orthophosphate (R01562, EC 3.1.3.6). Catalysed by 2',3'-cyclic-nucleotide 2'-phosphodiesterase / 3'-nucleotidase / 5'-nucleotidase: A4U99_00965, A4U99_02900.
2',3'-Cyclic GMP => Guanosine 3'-phosphate. 2',3'-Cyclic GMP + H2O <=> Guanosine 3'-phosphate (R05135, EC 3.1.4.16). Catalysed by 2',3'-cyclic-nucleotide 2'-phosphodiesterase / 3'-nucleotidase / 5'-nucleotidase: A4U99_00965, A4U99_02900; 2',3'-cyclic-nucleotide 2'-phosphodiesterase: A4U99_15250.
Guanosine 3'-phosphate => Guanosine. Guanosine 3'-phosphate + H2O <=> Guanosine + Orthophosphate (R02148, EC 3.1.3.6). Catalysed by 2',3'-cyclic-nucleotide 2'-phosphodiesterase / 3'-nucleotidase / 5'-nucleotidase: A4U99_00965, A4U99_02900.

[Modules complete in this genome]
PRPP biosynthesis, ribose-5P => PRPP (M00005)
